One subsystem of EMBL GEMs Bordetella pertussis Tohama I, a genome-scale metabolic model of Bordetella pertussis Tohama I: 7 reactions and 6 genes.
The model file names no subsystems; reactions are grouped by the subsystem or pathway that their identifiers have in BiGG, VMH, KEGG or MetaCyc, so a group may be only a fragment of its pathway.

1. Sedoheptulose 1,7-bisphosphate D-glyceraldehyde-3-phosphate-lyase, EC 4.1.2.13
   Sedoheptulose 1,7-bisphosphate <-> Dihydroxyacetone phosphate + D-Erythrose 4-phosphate  (cytosol)
   Genes: NP_880254.1

2. Transaldolase, EC 2.2.1.2
   Glyceraldehyde 3-phosphate + Sedoheptulose 7-phosphate <-> D-Erythrose 4-phosphate + D-Fructose 6-phosphate  (cytosol)
   Genes: NP_880193.1

3. Transketolase, EC 2.2.1.1
   D-Erythrose 4-phosphate + D-Xylulose 5-phosphate <-> D-Fructose 6-phosphate + Glyceraldehyde 3-phosphate  (cytosol)
   Genes: NP_879793.1

4. Transketolase, EC 2.2.1.1
   Alpha-D-Ribose 5-phosphate + D-Xylulose 5-phosphate <-> Glyceraldehyde 3-phosphate + Sedoheptulose 7-phosphate  (cytosol)
   Genes: NP_879793.1

5. Glucose 6 phosphate isomerase, EC 5.3.1.9
   D-Glucose 6-phosphate <-> Beta D glucose 6 phosphate  (cytosol)
   Genes: NP_881707.1

6. Ribose-5-phosphate isomerase, EC 5.3.1.6
   Alpha-D-Ribose 5-phosphate <-> D-Ribulose 5-phosphate  (cytosol)
   Genes: NP_880977.1

7. Ribulose 5-phosphate 3-epimerase, EC 5.1.3.1
   D-Ribulose 5-phosphate <-> D-Xylulose 5-phosphate  (cytosol)
   Genes: NP_881810.1

Subsystem: Pentose phosphate pathway